One subsystem of AGORA2 Pseudomonas fluorescens Pf 5, a genome-scale metabolic model of Pseudomonas fluorescens Pf 5, version 2.01: 3 reactions and 6 genes.
Reactions are grouped by the subsystem they have in other AGORA2 strains.

reaction | equation | compartment | EC | gene rule | PMID
Malonate decarboxylase | Malonate + H+ -> Acetate + CO2 | cytoplasm | 4.1.1.89 | PFL_RS29500 and PFL_RS29480 and unknown genes and PFL_RS29485 and unknown gene and PFL_RS29490 | -
NADPH protein-disulfide oxidoreductase | NADP+ + Protein dithiol <-> H+ + NADPH + Protein disulfide | cytoplasm | - | PFL_RS21220 | -
Peptide-methionine thioredoxin-disulfide S-oxidoreductase | H2O + Peptide-L-methionine + Oxidized thioredoxin <-> Peptide-L-methionine (R)-S-oxide + Reduced thioredoxin | cytoplasm | - | PFL_RS21545 | -

Subsystem: Others